Organism: Helianthus annuus
Source: MapMan bin assignment (PLAZA 5.0)

Genes assigned to this bin (6):
HanXRQChr03g0074211, HanXRQChr11g0329781, HanXRQChr16g0515251, HanXRQChr05g0151791, HanXRQChr03g0071611, HanXRQChr16g0526931

MapMan bin: Carbohydrate metabolism > starch metabolism > biosynthesis > ADP-glucose pyrophosphorylase
Identifier: 3.2.2.3
Parent bin: Carbohydrate metabolism > starch metabolism > biosynthesis
